eumelanin biosynthesis

Organism: Salvia miltiorrhiza Bunge
Source: RedsageCyc enzyme list, placed on PMN pathways by enzyme name (computationally predicted pathway/genome database)

Identifier: PWY-6498
Synonyms: melanochrome biosynthesis; melanogenesis
Pathway class: Other Biosynthesis
Evidence in the reference record: computational

Summary (from the reference record of this pathway):
Summary from MetaCyc:

Eumelanin is a common type of melanin pigment, which is found in hair and skin. There are two types of eumelanin, black and brown, which differ by their pattern of polymer bonds. A small amount of black eumelanin in the absence of other pigments causes grey hair, while a small amount of brown eumelanin in the absence of other pigments causes yellow (blond) color hair.

Spectroscopic studies of the biosynthesis of eumelanin showed that it takes place in three chromophoric phases. The first phase corresponds to the formation of the red pigment L-dopachrome (λmax 475 nm) (see L-dopa and L-dopachrome biosynthesis). The second phase corresponds to a purple intermediate, which was designated melanochrome, with a broad absorption maximum at 540 nm, and the third phase is characterized by a general absorption due to eumelanin.

The oxidation of L-dopachrome to melanochrome occurs spontaneously in vitro but has been shown to be under enzymatic control in vivo. L-dopachrome is converted into two compounds - a spontaneous decarboxylation to 5,6-dihydroxyindole, and an enzymatic tautomerization to 5,6-dihydroxyindole-2-carboxylate [PMID 4031539]. Both of these products are then oxidized to quinones, which are polymerized to form melanochrome and eventually eumelanin.

In vertebrates, the pathway involves the activities of three related proteins, all members of the tyrosinase gene family: tyrosinase (HS01248), tyrosinase-related protein 1 (G-11989) and tyrosinase-related protein 2 (G-11991).

The enzymatic activities of tyrosinase and tyrosinase-related protein 2 (L-dopachrome tautomerase) are well established. Tyrosinase is the initial, rate-limiting enzyme of melanogenesis, catalyzing the first two steps from L-tyrosine via L-dopa to dopaquinone, which goes through a series of spontaneous reactions yielding L-dopachrome (see L-dopa and L-dopachrome biosynthesis). Subsequently, the G-11991-encoded L-dopachrome tautomerase converts L-dopachrome into 5,6-dihydroxyindole-2-carboxylate (DHICA).

The role of the third family member, G-11989, is less clear. Despite its structural similarity to Tyr and Dct, the enzymatic function of Tyrp1 is controversial and might be species-specific [PMID 11775055]. A MONOMER-15620 (DHICA oxidase) activity has been demonstrated for the murine G-11989 protein [PMID 8027058, 7813420, 7855068], but in humans HS01248 and not TYRP1 performs this function [PMID 9758418, 11171088]. As Tyr and Tyrp1 are part of the ‘melanogenic complex’ and are known to form heterodimers, it is possible that the main function of human Tyrp1 is to stabilize tyrosinase [PMID 7787879, 9822646, 18042623].

The two products of L-dopachrome oxidation, indole-5,6-quinone and indole-5,6-quinone-2-carboxylate, polymerize to form a mixture of different dimers and trimers, known under the name melanochrome. The polymerization can be induced by the presence of certain metal ions such as Ni2+ or Zn2+, but could also be catalyzed enzymatically by tyrosinase or by peroxidases. Different routes were shown to result in the formation of different compounds. For example, studies using 5,6-dihydroxyindole as substrate found that the predominant product was the 2-2'-linked dimer 2-(5,6-dihydroxy-1H-indol-2-yl)-1H-indole-5,6-diol when metal ions were added, but the 2-4'-linked dimer 2-(5,6-dihydroxy-1H-indol-4-yl)-1H-indole-5,6-diol when tyrosinase was added. When peroxidase was added to the reaction, the 2-4'-linked dimer was still formed, but a third product, the 2-7'-linked dimer 2-(5,6-dihydroxy-1H-indol-7-yl)-1H-indole-5,6-diol was also present. Similarly, when indole-5,6-quinone-2-carboxylate was used as substrate, the predominant product was the 4-4'-linked dimer 4-(2-carboxylato-5,6-dihydroxy-1H-indol-4-yl)-5,6-dihydroxy-1H-indole-2-carboxylate when metal ions were added, but the 4-7'-linked dimer 7-(2-carboxylato-5,6-dihydroxy-1H-indol-4-yl)-5,6-dihydroxy-1H-indole-2-carboxylate when tyrosinase was added.

Defects in TYR result in various forms of albinism. Mutations in TYRP1 in mice result in brown fur, but mutations in the human gene result in a form of oculocutaneous albinism (OCA3).

Reaction steps:
1. L-dopachrome => 5,6-dihydroxyindole-2-carboxylate (EC 5.3.3.12; DOPACHROME-DELTA-ISOMERASE-RXN)
   enzyme: L-dopachrome tautomerase, encoded by SMIL_00010347, SMIL_00010976, SMIL_00023991, SMIL_00011632
2. 5,6-dihydroxyindole-2-carboxylate + dioxygen + a reduced two electron carrier => indole-5,6-quinone-2-carboxylate + 2 H2O + an oxidized electron carrier (RXN-11406)
   no enzyme is linked to this step in the database
3. H+ + L-dopachrome => 5,6-dihydroxyindole + CO2 (RXN-11403; spontaneous)
4. 5,6-dihydroxyindole + dioxygen + a reduced two electron carrier => indole-5,6-quinone + 2 H2O + an oxidized electron carrier (RXN-11404)
   no enzyme is linked to this step in the database
5. indole-5,6-quinone + indole-5,6-quinone-2-carboxylate + 5,6-dihydroxyindole-2-carboxylate + 5,6-dihydroxyindole => melanochrome (RXN-11408)
   no enzyme is linked to this step in the database
   follows step 2
6. n melanochrome => eumelanin (RXN-11444)
   no enzyme is linked to this step in the database

Genes (4): SMIL_00010347, SMIL_00010976, SMIL_00023991, SMIL_00011632
